A KEGG organism pathway
Organism: Pseudomonas antarctica (Prokaryotes > Bacteria > other Gammaproteobacteria > Pseudomonas)
Derived from the reference map by orthology, which does not show that the pathway is active here.

[Reaction sequence 1]
Step 1: Nitrate <=> Nitrite. Nitrite + Acceptor + H2O <=> Nitrate + Reduced acceptor (R00798, EC 1.7.99.-). Catalysed by assimilatory nitrate reductase catalytic subunit: A7J50_4307.
Step 2: Nitrite => Ammonia. Ammonia + 3 NAD+ + 2 H2O <=> Nitrite + 3 NADH + 3 H+ (R00787, EC 1.7.1.4). Catalysed by nitrite reductase [NAD(P)H] small subunit: A7J50_4306; nitrite reductase [NAD(P)H] large subunit: A7J50_4305. Alternatively: Ammonia + 3 NADP+ + 2 H2O <=> Nitrite + 3 NADPH + 3 H+ (R00789, EC 1.7.1.4). Catalysed by nitrite reductase [NAD(P)H] small subunit: A7J50_4306; nitrite reductase [NAD(P)H] large subunit: A7J50_4305.

[Further reactions]
- Carbamoyl phosphate => Carbamate. ATP + Carbamate <=> ADP + Carbamoyl phosphate (R01395, EC 2.7.2.2). Catalysed by carbamate kinase: A7J50_4655.
- Ammonia => L-Glutamine. ATP + L-Glutamate + Ammonia <=> ADP + Orthophosphate + L-Glutamine (R00253, EC 6.3.1.2). Catalysed by glutamine synthetase: A7J50_0334, A7J50_1637, A7J50_2166, A7J50_2449, A7J50_5581, A7J50_5583.
- L-Glutamate <=> Ammonia. L-Glutamate + NAD+ + H2O <=> 2-Oxoglutarate + Ammonia + NADH + H+ (R00243, EC 1.4.1.2). Catalysed by glutamate dehydrogenase: A7J50_3208.
- L-Glutamate <=> Ammonia. L-Glutamate + NADP+ + H2O <=> 2-Oxoglutarate + Ammonia + NADPH + H+ (R00248, EC 1.4.1.13, 1.4.1.4). Catalysed by glutamate dehydrogenase (NADP+): A7J50_5051; glutamate synthase (NADPH) large chain: A7J50_0403; glutamate synthase (NADPH) small chain: A7J50_0404.
- L-Glutamine => L-Glutamate. 2 L-Glutamate + NADP+ <=> L-Glutamine + 2-Oxoglutarate + NADPH + H+ (R00114, EC 1.4.1.13). Catalysed by glutamate synthase (NADPH) large chain: A7J50_0403; glutamate synthase (NADPH) small chain: A7J50_0404.
- CO2 => HCO3-. HCO3- + H+ <=> CO2 + H2O (R10092, EC 4.2.1.1). Catalysed by carbonic anhydrase: A7J50_0056, A7J50_0670, A7J50_3953.
- HCO3- + Cyanate => Carbamate. Cyanate + H+ + HCO3- <=> CO2 + Carbamate (R03546, EC 4.2.1.104). Catalysed by cyanate lyase: A7J50_3952.
- 2-Nitropropane => Nitrite. Ethylnitronate + Oxygen + Reduced FMN <=> Acetaldehyde + Nitrite + FMN + H2O (R00025, EC 1.13.12.16). Catalysed by nitronate monooxygenase: A7J50_3036, A7J50_5274.
- Formamide => Ammonia + Formate. Formamide + H2O <=> Formate + Ammonia (R00524, EC 3.5.1.49). Catalysed by formamidase: A7J50_3283.
- Nitrile => Ammonia. Nitrile + 2 H2O <=> Carboxylate + Ammonia (R00540, EC 3.5.5.1). Catalysed by nitrilase: A7J50_3230.

[Other genes on the map]
- A7J50_4303: MFS transporter [K02575]

Name of this pathway: Nitrogen metabolism - Pseudomonas antarctica
KEGG pathway panr00910
Class: Metabolism > Energy metabolism

[Modules complete in this genome]
- Assimilatory nitrate reduction, nitrate => ammonia (M00531)
